Pathway: Lysine degradation - Formosa bonchosmolovskayae
KEGG pathway fbh00310
Organism: Formosa bonchosmolovskayae (Prokaryotes > Bacteria > Bacteroidota > Formosa)
Genes are placed on KEGG's reference pathway by orthology. The organism may not use every step.
Only part of this genome's gene assignments is listed here.
Class: Metabolism > Amino acid metabolism

## Reactions
  Glutaryl-CoA => Crotonoyl-CoA. Glutaryl-CoA + Electron-transferring flavoprotein <=> Crotonoyl-CoA + Reduced electron-transferring flavoprotein + CO2 (R02488, EC 1.3.8.6). Catalysed by glutaryl-CoA dehydrogenase: ACKC83_06645.
  [Dihydrolipoyllysine-residue succinyltransferase] S-glutaryldihydrolipoyllysine => Glutaryl-CoA. Glutaryl-CoA + Enzyme N6-(dihydrolipoyl)lysine <=> CoA + [Dihydrolipoyllysine-residue succinyltransferase] S-glutaryldihydrolipoyllysine (R02571, EC 2.3.1.61). Catalysed by 2-oxoglutarate dehydrogenase E2 component (dihydrolipoamide succinyltransferase): odhB (ACKC83_03755).
  Enzyme N6-(dihydrolipoyl)lysine => Enzyme N6-(lipoyl)lysine. Enzyme N6-(dihydrolipoyl)lysine + NAD+ <=> Enzyme N6-(lipoyl)lysine + NADH + H+ (R07618, EC 1.8.1.4). Catalysed by dihydrolipoyl dehydrogenase: lpdA (ACKC83_00285), lpdA (ACKC83_13685).
